Organism: Mus musculus (translated from human by orthology)
Modification: phosphorylation
Evidence: text mining, prediction, high-throughput screens or automatic expansion of pathway diagrams; not curated as such by hand; the effect may be indirect

Proteins and sites reported downstream:
Akt1s1: Thr247 [REACH, Sparser; PMID 20352231, 27604488, 28978182]
Cbx3: Ser93 [REACH, Sparser; PMID 25040935]
Cdc25a: Ser75 [PhosphoNetworks]; Ser76 [PhosphoNetworks]; Ser123 [PhosphoNetworks]; Ser125 [PhosphoNetworks]; Ser253 [PhosphoNetworks]
Chek1: Ser280 [RLIMS-P; PMID 23748345]
Cttn: Ser417 [PhosphoNetworks]
Eif4b: Ser359 [PhosphoNetworks]; Ser406 [PhosphoNetworks, REACH; PMID 23749639]; Ser418 [PhosphoNetworks]; Thr420 [PhosphoNetworks]; Ser422 [PhosphoNetworks, REACH; PMID 23749639]; Ser442 [PhosphoNetworks]; Ser497 [PhosphoNetworks]
Eif4ebp1: Ser64 [REACH; PMID 29507660]
Foxo1: Thr24 [REACH; PMID 26279144]; Ser253 [REACH; PMID 26279144]; Ser316 [REACH; PMID 26279144]
Foxp3: Ser418 [Sparser; PMID 26934497]
Gsk3b: Ser9 [REACH, Sparser; PMID 29108877]
Nfatc4: Ser272 [PhosphoNetworks]; Ser289 [PhosphoNetworks]; Ser334 [PhosphoNetworks]; Ser676 [PhosphoNetworks]
Ruvbl2: Ser339 [PhosphoNetworks]
Sox10: Ser24 [PhosphoNetworks]
Tsc22d3: Ser34 [PhosphoNetworks]; Ser71 [PhosphoNetworks]

Upstream protein: Pim1
Protein name: Serine/threonine-protein kinase pim-1